Clusters of the STRING functional association network
Organism: Cronobacter sakazakii
Each line gives the genes, then the name.

glgB, glgX, glgC, glgA, AKE94163.1 -> Glycogen metabolic process
AKE94040.1, AKE96116.1, AKE96942.1, AKE96943.1, AKE97117.1 -> Alpha-amylase domain
AKE94494.1, AKE94495.1, AKE95598.1, AKE95599.1, treA, treF -> Trehalose metabolic process
pnp, rhlB, rph, rnr, rnd, AKE95902.1, rne -> Mixed, incl. 3 exoribonuclease family, domain 2, and RNA helicase activity
AKE94651.1, AKE94732.1, AKE94866.1, murQ, AKE94901.1, anmK -> SIS domain
AKE93551.1, nanT, nanA, nanR, nanE -> N-acetylneuraminate catabolic process, and GntR, C-terminal
AKE93202.1, AKE93203.1, lamB, AKE93313.1, AKE93314.1, AKE93315.1, AKE93316.1, AKE94144.1, AKE94145.1, ugpE, ugpC, AKE94321.1, AKE94322.1, AKE94323.1, malK, lamB-2, AKE94326.1, AKE94673.1, AKE94674.1, AKE94675.1, AKE94676.1, AKE95848.1, AKE95849.1, AKE95850.1, AKE95851.1, AKE95852.1, AKE95853.1, AKE95854.1, AKE95855.1, AKE95856.1, AKE95857.1, AKE95858.1, AKE95859.1, AKE95860.1, AKE95861.1, AKE96856.1, AKE96944.1, AKE96945.1, AKE96946.1, AKE96947.1 -> Mixed, incl. Maltose transmembrane transporter activity, and Bacterial extracellular solute-binding protein
lamB, AKE93313.1, AKE93314.1, AKE93315.1, AKE93316.1, AKE94144.1, AKE94145.1, ugpE, ugpC, AKE94321.1, AKE94322.1, AKE94323.1, malK, lamB-2, AKE94326.1, AKE94673.1, AKE94674.1, AKE94675.1, AKE94676.1, AKE96944.1, AKE96945.1, AKE96946.1, AKE96947.1 -> Mixed, incl. Maltose transmembrane transporter activity, and Bacterial extracellular solute-binding protein
AKE93313.1, AKE93314.1, AKE93315.1, AKE93316.1, AKE94144.1, AKE94145.1, ugpE, ugpC, AKE94673.1, AKE94674.1, AKE94675.1, AKE94676.1, AKE96944.1, AKE96945.1, AKE96946.1, AKE96947.1 -> Mixed, incl. ABC-type maltose transporter activity, and Bacterial extracellular solute-binding protein
AKE94144.1, AKE94145.1, ugpE, ugpC, AKE94673.1, AKE94674.1, AKE94675.1, AKE94676.1 -> Mixed, incl. glycerol-3-phosphate transmembrane transporter activity, and Bacterial extracellular solute-binding protein
AKE93313.1, AKE93314.1, AKE93315.1, AKE93316.1, AKE96944.1, AKE96945.1, AKE96946.1, AKE96947.1 -> ABC-type maltose transporter activity, and TOBE domain
AKE94321.1, AKE94322.1, AKE94323.1, malK, lamB-2, AKE94326.1 -> Maltose transmembrane transporter activity, and MalK, OB fold domain
AKE95848.1, AKE95849.1, AKE95850.1, AKE95851.1, AKE95852.1, AKE95853.1, AKE95854.1, AKE95855.1, AKE95856.1, AKE95857.1, AKE95858.1, AKE95859.1, AKE95860.1, AKE95861.1, AKE96856.1 -> Mixed, incl. Cellular response to virus, and Mannose metabolic process
AKE95853.1, AKE95854.1, AKE95855.1, AKE95856.1, AKE95857.1, AKE95858.1, AKE95861.1 -> Mixed, incl. TOBE domain, and Homoserine dehydrogenase, NAD binding domain
AKE93112.1, AKE93113.1, AKE93114.1, araB, araA, araD, rapA, AKE93179.1, AKE93311.1, AKE93312.1, lacZ, AKE93756.1, AKE93773.1, AKE93774.1, rhaM, AKE93776.1, rhaD, rhaA, rhaB, rhaT, AKE93942.1, AKE93943.1, AKE93944.1, AKE93945.1, AKE93946.1, AKE93947.1, AKE94037.1, AKE94038.1, AKE94368.1, mtnK, mtnA, AKE96170.1, AKE96339.1, AKE96340.1, AKE96587.1, AKE96762.1, galE, AKE96834.1, galK, AKE96836.1, AKE96955.1, mtnB, mtnC, mtnD, lacZ-2 -> Mixed, incl. Monosaccharide metabolic process, and Galactosidase activity
AKE93112.1, AKE93113.1, AKE93114.1, AKE93311.1, AKE93312.1, lacZ, AKE93756.1, AKE93773.1, AKE93774.1, AKE93942.1, AKE93943.1, AKE93944.1, AKE93945.1, AKE93946.1, AKE93947.1, AKE94037.1, AKE94038.1, AKE94368.1, AKE96170.1, AKE96339.1, AKE96340.1, galE, AKE96834.1, galK, AKE96836.1, lacZ-2 -> Mixed, incl. Galactose metabolism, and Sodium ion transport
AKE93311.1, AKE93312.1, lacZ, AKE93756.1, AKE93773.1, AKE93947.1, AKE94037.1, AKE94038.1, AKE94368.1, AKE96170.1, AKE96339.1, AKE96340.1, galE, AKE96834.1, galK, AKE96836.1, lacZ-2 -> Mixed, incl. Galactosidase activity, and Galactose metabolic process
AKE93311.1, lacZ, AKE93773.1, AKE93947.1, lacZ-2 -> Galactosidase activity
AKE93312.1, AKE93756.1, AKE94037.1, AKE94038.1, AKE94368.1, AKE96170.1 -> Mixed, incl. Melibiase, and MFS/sugar transport protein
AKE93942.1, AKE93943.1, AKE93944.1, AKE93945.1, AKE93946.1 -> Mixed, incl. Sulfite exporter TauE/SafE, and Glycosyl hydrolases family 31
araB, araA, araD, rapA, AKE93179.1, rhaM, AKE93776.1, rhaD, rhaA, rhaB, rhaT, mtnK, mtnA, AKE96587.1, AKE96762.1, AKE96955.1, mtnB, mtnC, mtnD -> Monosaccharide catabolic process, and Amino acid salvage
araB, araA, araD, rapA, AKE93179.1, rhaM, AKE93776.1, rhaD, rhaA, rhaB, rhaT, AKE96587.1, AKE96762.1 -> Monosaccharide catabolic process, and Hexose transmembrane transport
rhaM, AKE93776.1, rhaD, rhaA, rhaB -> Rhamnose catabolic process, and Fucose metabolic process
araB, araA, araD, rapA, AKE93179.1, AKE96587.1 -> Arabinose catabolism, and tRNA pseudouridine synthase activity
mtnK, mtnA, AKE96955.1, mtnB, mtnC, mtnD -> Amino acid salvage
CSK29544_00986, AKE93949.1, AKE93950.1, AKE93951.1, AKE93952.1, AKE93953.1, dtd, AKE93955.1, AKE94168.1, AKE94169.1, AKE94510.1, AKE94649.1, AKE95027.1, AKE95546.1, AKE95547.1, AKE95548.1, AKE95549.1, AKE95583.1, AKE95584.1, AKE95585.1, AKE95586.1, AKE95587.1, AKE95816.1, AKE95817.1, AKE95818.1, AKE96097.1, AKE96189.1, AKE96749.1, AKE96978.1, AKE96979.1, AKE96980.1 -> Mixed, incl. KR domain, and DeoR C terminal sensor domain
CSK29544_00986, AKE93949.1, AKE93950.1, AKE93951.1, AKE93952.1, AKE93953.1, dtd, AKE93955.1, AKE94168.1, AKE94169.1, AKE94510.1, AKE94649.1, AKE95027.1, AKE95583.1, AKE95584.1, AKE95585.1, AKE95586.1, AKE95587.1, AKE95816.1, AKE95817.1, AKE95818.1, AKE96097.1, AKE96189.1, AKE96749.1 -> Mixed, incl. DeoR C terminal sensor domain, and 6-sulfoquinovose(1-) metabolic process
CSK29544_00986, AKE93949.1, AKE93950.1, AKE93951.1, AKE93952.1, AKE93953.1, dtd, AKE93955.1, AKE94168.1, AKE94169.1, AKE94510.1, AKE94649.1, AKE95027.1, AKE95816.1, AKE95817.1, AKE95818.1, AKE96097.1, AKE96189.1, AKE96749.1 -> Mixed, incl. DeoR C terminal sensor domain, and 6-sulfoquinovose(1-) metabolic process
AKE93951.1, AKE94168.1, AKE94169.1, AKE94510.1, AKE94649.1, AKE95027.1, AKE95816.1, AKE95817.1, AKE95818.1, AKE96097.1, AKE96189.1, AKE96749.1 -> DeoR C terminal sensor domain, and KR domain
AKE93951.1, AKE94510.1, AKE94649.1, AKE96189.1, AKE96749.1 -> DeoR-type HTH domain, and DeoR C terminal sensor domain
CSK29544_00986, AKE93949.1, AKE93950.1, AKE93952.1, AKE93953.1, dtd, AKE93955.1 -> Mixed, incl. 6-sulfoquinovose(1-) metabolic process, and Virulence factor BrkB
AKE95583.1, AKE95584.1, AKE95585.1, AKE95586.1, AKE95587.1 -> Mixed, incl. Ferritin, prokaryotic-type, and Aromatic amino acid transport
mnmE, rsmG, mnmG, engB, trmL, rlmB, mnmC, AKE96555.1, nadD, rsfS, rlmH -> Mixed, incl. Alpha/beta knot methyltransferases, and rRNA (guanine) methyltransferase activity
engB, rlmB, AKE96555.1, nadD, rsfS, rlmH -> Mixed, incl. rRNA 2-O-methylation, and Cytidylyltransferase-like
AKE93155.1, AKE93303.1, AKE93304.1, AKE93305.1, AKE93306.1, AKE93307.1, AKE93308.1, AKE93476.1, AKE93637.1, pepQ, AKE93641.1, AKE93772.1, AKE93799.1, AKE93800.1, AKE93801.1, AKE94059.1, AKE94060.1, AKE94061.1, AKE94062.1, AKE94154.1, AKE94222.1, AKE94223.1, AKE94496.1, AKE94520.1, AKE94687.1, AKE95364.1, AKE95366.1, AKE95367.1, AKE95371.1, AKE96198.1, purR, AKE96256.1, selO, AKE96345.1, AKE96346.1, AKE96349.1, AKE96761.1, AKE96990.1, AKE97214.1, AKE97234.1 -> Mixed, incl. Periplasmic binding protein-like domain, and Aminopeptidase activity
AKE93155.1, AKE93303.1, AKE93304.1, AKE93305.1, AKE93306.1, AKE93307.1, AKE93308.1, AKE93476.1, AKE93772.1, AKE93799.1, AKE93800.1, AKE93801.1, AKE94059.1, AKE94060.1, AKE94061.1, AKE94062.1, AKE94154.1, AKE94222.1, AKE94223.1, AKE94496.1, AKE94520.1, AKE94687.1, AKE95364.1, AKE95366.1, AKE95367.1, AKE95371.1, AKE96198.1, purR, AKE96256.1, AKE96761.1, AKE96990.1, AKE97214.1 -> Mixed, incl. Periplasmic binding protein-like domain, and OsmC/Ohr family
AKE93155.1, AKE93303.1, AKE93476.1, AKE93772.1, AKE93799.1, AKE93800.1, AKE93801.1, AKE94059.1, AKE94060.1, AKE94061.1, AKE94062.1, AKE94154.1, AKE94222.1, AKE94223.1, AKE94496.1, AKE94520.1, AKE94687.1, AKE96198.1, purR, AKE96256.1, AKE96761.1, AKE96990.1, AKE97214.1 -> Periplasmic binding protein-like domain, and OsmC/Ohr family
AKE93155.1, AKE93303.1, AKE93476.1, AKE93772.1, AKE94059.1, AKE94060.1, AKE94061.1, AKE94062.1, AKE94154.1, AKE94496.1, AKE94520.1, AKE94687.1, AKE96198.1, purR, AKE96256.1, AKE96761.1, AKE96990.1, AKE97214.1 -> Periplasmic binding protein-like domain
AKE93155.1, AKE93476.1, AKE93772.1, AKE94154.1, AKE94496.1, AKE94520.1, AKE96198.1, AKE96256.1, AKE96761.1, AKE96990.1 -> Periplasmic binding protein-like domain
AKE93476.1, AKE94154.1, AKE96198.1, AKE96256.1, AKE96761.1 -> Periplasmic binding protein/LacI sugar binding domain, and Response to hexose
